Organism: Pandoraea iniqua. Proteins placed by automatic annotation (unreviewed entries).

Sub-pathway: protein N(6)-(lipoyl)lysine from octanoyl-[acyl-carrier-protein]
Step 1 of 2: lipoyl(octanoyl) transferase (EC 2.3.1.181). Genes: lipB (PIN31115_00771, A0A5E4SED5)
  octanoyl-[ACP] + L-lysyl-[protein] = N(6)-octanoyl-L-lysyl-[protein] + holo-[ACP] + H(+) [RHEA:17665]
Step 2 of 2: lipoyl synthase (EC 2.8.1.8). Genes: lipA (PIN31115_00772, A0A5E4SG53)
  [[Fe-S] cluster scaffold protein carrying a second [4Fe-4S](2+) cluster] + N(6)-octanoyl-L-lysyl-[protein] + 2 oxidized [2Fe-2S]-[ferredoxin] + 2 S-adenosyl-L-methionine + 4 H(+) = [[Fe-S] cluster scaffold protein] + N(6)-[(R)-dihydrolipoyl]-L-lysyl-[protein] + 4 Fe(3+) + 2 hydrogen sulfide + 2 5'-deoxyadenosine + 2 L-methionine + 2 reduced [2Fe-2S]-[ferredoxin] [RHEA:16585]

Pathway: protein lipoylation via endogenous pathway (protein modification) in Pandoraea iniqua.
